Entner-Doudoroff pathway in Zhouia spongiae HN-Y44

Genome GCF_022760175.1 (Bacteroidota); 1 of 1 orthologous groups present.

- Eda, 2-keto-3-deoxy-6-phosphogluconate aldolase (COG0800; EC 4.1.2.14): MQE36_RS09030 (WP_242935654.1, 217 aa), MQE36_RS10345 (WP_242935904.1, 217 aa)
